A KEGG organism pathway
Organism: Pteropus alecto (black flying fox) (Eukaryotes > Animals > Mammals > Chiroptera)
Genes are placed on KEGG's reference pathway by orthology. The organism may not use every step.

[Interactions and regulation (reference wiring, genes placed by orthology)]
- APOC2 activates LPL.
- ABCA1 binds APOA1.
- APOA1 activates LCAT.
- APOC1 activates LCAT.
- APOH activates LPL.
- ANGPTL8 activates ANGPTL3/ANGPTL4.
- ANGPTL3/ANGPTL4 inhibits LPL.
- APOA1 binds ABCA1.
- APOB binds SORT1 and LDLR.
- LDLRAP1 binds LDLR.
- APOE binds LRP1/LRP2.
- LRPAP1 inhibits LRP1/LRP2.
- MYLIP ubiquitinates LDLR.
- STARD3 binds VAPA/VAPB.
- NPC1 binds OSBPL5.
- STARD3 binds VDAC1/VDAC2/VDAC3.
- VDAC1/VDAC2/VDAC3 binds TSPO/TSPO2.
- TSPO/TSPO2 binds VDAC1/VDAC2/VDAC3.
- VDAC1/VDAC2/VDAC3 binds STAR.
- SORT1 binds APOB.

[Genes]
- 102883032: sterol 26-hydroxylase, mitochondrial isoform X1 [K00488; EC 1.14.15.15]
- 102882765: cholesterol 7-alpha-monooxygenase [K00489; EC 1.14.14.23]
- SOAT1 (102897908): sterol O-acyltransferase 1 [K00637; EC 2.3.1.26]
- SOAT2 (102897972): sterol O-acyltransferase 2 [K00637; EC 2.3.1.26]
- LCAT (102882548): phosphatidylcholine-sterol acyltransferase [K00650; EC 2.3.1.43]
- LIPA (102879308): lysosomal acid lipase/cholesteryl ester hydrolase [K01052; EC 3.1.1.13]
- LPL (102892638): lipoprotein lipase [K01059; EC 3.1.1.34]
- APOE (102889566): apolipoprotein E [K04524]
- LRP1 (102885981): prolow-density lipoprotein receptor-related protein 1 isoform X2 [K04550]
- ABCA1 (102885306): ATP-binding cassette, subfamily A (ABC1), member 1 [K05641]
- ABCB11 (102897304): bile salt export pump isoform X2 [K05664]
- ABCG5 (102877887): ATP-binding cassette, subfamily G (WHITE), member 5 (sterolin 1) [K05683]
- ABCG8 (102895394): ATP-binding cassette, subfamily G (WHITE), member 8 (sterolin 2) [K05684]
- TSPO (102882986): translocator protein [K05770]
- TSPO2 (102887146): translocator protein 2 [K05770]
- VDAC1 (102887036): voltage-dependent anion-selective channel protein 1 [K05862]
- VAPA (102891240): vesicle-associated membrane protein-associated protein A [K06096]
- LRP2 (102889514): low density lipoprotein-related protein 2 [K06233]
- CD36 (102885145): platelet glycoprotein 4 [K06259]
- APOA1 (102879912): apolipoprotein A-I [K08757]
- APOA2 (102896254): apolipoprotein A-II [K08758]
- APOC3 (102891531): apolipoprotein C-III [K08759]
- APOA4 (102891772): apolipoprotein A-IV [K08760]
- PLTP (102887869): phospholipid transfer protein [K08761]
- ANGPTL4 (102889337): angiopoietin-related protein 4 [K08767]
- MYLIP (102891998): E3 ubiquitin-protein ligase MYLIP isoform X1 [K10637; EC 2.3.2.27]
- VAPB (102889020): vesicle-associated membrane protein-associated protein B [K10707]
- NPC1 (102897473): Niemann-Pick C1 protein [K12385]
- SORT1 (102891077): sortilin [K12388]
- LDLR (102888790): LOW QUALITY PROTEIN: low-density lipoprotein receptor [K12473]
- LDLRAP1 (102884880): low density lipoprotein receptor adapter protein 1 [K12474]
- NPC2 (102888056): Niemann-Pick C2 protein [K13443]
- SCARB1 (102895483): scavenger receptor class B member 1 [K13885]
- NCEH1 (102885919): LOW QUALITY PROTEIN: neutral cholesterol ester hydrolase 1 [K14349; EC 3.1.1.-]
- APOB (102880332): LOW QUALITY PROTEIN: apolipoprotein B-100 [K14462]
- VDAC2 (102898192): voltage-dependent anion-selective channel protein 2 [K15040]
- VDAC3 (102892527): voltage-dependent anion-selective channel protein 3 isoform X1 [K15041]
- STAR (102881135): steroidogenic acute regulatory protein, mitochondrial [K16931]
- APOH (102892094): beta-2-glycoprotein 1 [K17305]
- OSBPL5 (102883212): oxysterol-binding protein-related protein 5 [K20464]
- LIPC (102896472): hepatic triacylglycerol lipase [K22283; EC 3.1.1.3]
- LIPG (102890439): endothelial lipase [K22284; EC 3.1.1.3]
- APOC1 (102885668): apolipoprotein C-I [K22286]
- APOC2 (102885924): apolipoprotein C-II [K22287]
- ANGPTL3 (102895779): angiopoietin-like 3 [K22288]
- ANGPTL8 (102888052): angiopoietin-like 8 [K22289]
- LRPAP1 (102892867): alpha-2-macroglobulin receptor-associated protein [K22290]
- STARD3 (102886050): StAR-related lipid transfer protein 3 [K22291]

Name of this pathway: Cholesterol metabolism - Pteropus alecto (black flying fox)
KEGG pathway pale04979
Class: Organismal Systems > Digestive system

Cholesterol is an essential component of mammalian cell membranes as well as a precursor of bile acids, vitamin D and steroid hormones. Cholesterol homeostasis in humans is regulated by well-balanced mechanisms of intestinal uptake, endogenous synthesis, transport in lipoprotein particles, and biliary excretion. Its abnormal metabolism can lead to increased risk for various endocrine disorders and cardiovascular diseases.
